A KEGG organism pathway
Organism: Labrus mixtus (cuckoo wrasse) (Eukaryotes > Animals > Fishes > other Teleostei)
Projected from a reference pathway through KEGG orthologs, so not all of it need apply to this organism.

## Reaction sequence 1
(1) L-Ornithine <=> L-Glutamate 5-semialdehyde. L-Ornithine + 2-Oxoglutarate <=> L-Glutamate 5-semialdehyde + L-Glutamate (R00667, EC 2.6.1.13). Catalysed by ornithine--oxo-acid transaminase: oat (132954920).
(2) L-Glutamate 5-semialdehyde <=> (S)-1-Pyrroline-5-carboxylate. L-Glutamate 5-semialdehyde <=> (S)-1-Pyrroline-5-carboxylate + H2O (R03314). Non-enzymatic.
(3) (S)-1-Pyrroline-5-carboxylate <=> L-Proline. L-Proline + NAD+ <=> (S)-1-Pyrroline-5-carboxylate + NADH + H+ (R01248, EC 1.5.1.2). Catalysed by pyrroline-5-carboxylate reductase: pycr3 (132968887), pycr1b (132983804), pycr1a (132995521). Alternatively: L-Proline + NADP+ <=> (S)-1-Pyrroline-5-carboxylate + NADPH + H+ (R01251, EC 1.5.1.2). Catalysed by pyrroline-5-carboxylate reductase: pycr3, pycr1b, pycr1a.
(4) L-Proline => (S)-1-Pyrroline-5-carboxylate. L-Proline + Quinone <=> (S)-1-Pyrroline-5-carboxylate + Hydroquinone (R01253, EC 1.5.5.2). Catalysed by proline dehydrogenase: prodha (132991946).

## Reaction sequence 2
(1) L-Arginine <=> Guanidinoacetate. L-Arginine + Glycine <=> L-Ornithine + Guanidinoacetate (R00565, EC 2.1.4.1). Catalysed by glycine amidinotransferase: gatm (132971574).
(2) Guanidinoacetate => Creatine. S-Adenosyl-L-methionine + Guanidinoacetate <=> S-Adenosyl-L-homocysteine + Creatine (R01883, EC 2.1.1.2). Catalysed by guanidinoacetate N-methyltransferase: gamt (132966858).
(3) Creatine => Phosphocreatine. ATP + Creatine <=> ADP + Phosphocreatine (R01881, EC 2.7.3.2). Catalysed by creatine kinase: 132972936, 132974535, 132985457, 132991819, ckba (132992939); creatine kinase M-type: ckmb (132980869), ckma (132988539), zgc:172076 (132993956).
(4) Phosphocreatine => Creatinine. Phosphocreatine <=> Creatinine + Orthophosphate (R07420). Non-enzymatic.

## Reaction sequence 3
(1) L-Glutamate => L-Glutamyl 5-phosphate. ATP + L-Glutamate <=> ADP + L-Glutamyl 5-phosphate (R00239, EC 2.7.2.11). Catalysed by delta-1-pyrroline-5-carboxylate synthetase: aldh18a1 (132954961), 132975810.
(2) L-Glutamyl 5-phosphate => L-Glutamate 5-semialdehyde. L-Glutamate 5-semialdehyde + Orthophosphate + NADP+ <=> L-Glutamyl 5-phosphate + NADPH + H+ (R03313, EC 1.2.1.41). Catalysed by delta-1-pyrroline-5-carboxylate synthetase: aldh18a1, 132975810.
(3) L-Glutamate 5-semialdehyde <=> (S)-1-Pyrroline-5-carboxylate. L-Glutamate 5-semialdehyde <=> (S)-1-Pyrroline-5-carboxylate + H2O (R03314). Non-enzymatic.
(4) (S)-1-Pyrroline-5-carboxylate <=> L-Proline. Reaction R01251 (pycr3, pycr1b, pycr1a), as in step 3 of reaction sequence 1.

## Reaction sequence 4
(1) L-Arginine => L-Ornithine. L-Arginine + H2O <=> L-Ornithine + Urea (R00551, EC 3.5.3.1). Catalysed by arginase: arg1 (132954945), arg2 (132993684).
(2) L-Ornithine => Putrescine. L-Ornithine <=> Putrescine + CO2 (R00670, EC 4.1.1.17). Catalysed by ornithine decarboxylase: 132954536, odc1 (132992777).

## Reaction sequence 5 (genes listed for only part of it)
(1) Putrescine => N-Acetylputrescine. Reaction R01156. No gene is listed for this step.
(2) N-Acetylputrescine => N4-Acetylaminobutanal. N-Acetylputrescine + H2O + Oxygen <=> N4-Acetylaminobutanal + Ammonia + Hydrogen peroxide (R04025, EC 1.4.3.4). Catalysed by monoamine oxidase: maoa (132986911), si:ch211-127i16.2 (132992578).
(3) N4-Acetylaminobutanal => 4-Acetamidobutanoate. N4-Acetylaminobutanal + NAD+ + H2O <=> 4-Acetamidobutanoate + NADH + H+ (R05050, EC 1.2.1.3). Catalysed by aldehyde dehydrogenase (NAD+): 132980126, 132980127, 132983287, aldh3a2b (132988112), aldh16a1 (132995406); aldehyde dehydrogenase family 9 member A1: aldh9a1a.1 (132958227), aldh9a1b (132978883); aldehyde dehydrogenase family 7 member A1: aldh7a1 (132964224).
(4) 4-Acetamidobutanoate => 4-Aminobutanoate. Reaction R01987. No gene is listed for this step.

## Reaction sequence 6 (genes listed for only part of it)
(1) L-Arginine => Agmatine. Reaction R00566. No gene is listed for this step.
(2) Agmatine => Putrescine. Reaction R01157. No gene is listed for this step.
(3) New starting compound: S-Adenosyl-L-methionine => S-Adenosylmethioninamine. S-Adenosyl-L-methionine + H+ <=> S-Adenosylmethioninamine + CO2 (R00178, EC 4.1.1.50). Catalysed by S-adenosylmethionine decarboxylase: amd1 (132984498).
(4) S-Adenosylmethioninamine + Putrescine => Spermidine. S-Adenosylmethioninamine + Putrescine <=> 5'-Methylthioadenosine + Spermidine (R01920, EC 2.5.1.16). Catalysed by spermidine synthase: srm (132989665), 132990109.

## Further reactions
  L-Glutamate 5-semialdehyde => L-Glutamate. L-Glutamate 5-semialdehyde + NADP+ + H2O <=> L-Glutamate + NADPH + H+ (R13148, EC 1.2.1.88). Catalysed by 1-pyrroline-5-carboxylate dehydrogenase: aldh4a1 (132977208).
  L-Arginine => N(omega)-Hydroxyarginine. L-Arginine + Oxygen + NADPH + H+ <=> N(omega)-Hydroxyarginine + NADP+ + H2O (R00558, EC 1.14.13.39). Catalysed by nitric-oxide synthase, brain: nos1 (132974356).
  N(omega)-Hydroxyarginine => Nitric oxide. NADPH + 2 N(omega)-Hydroxyarginine + 2 Oxygen + H+ <=> NADP+ + 2 Nitric oxide + 2 L-Citrulline + 2 H2O (R00111, EC 1.14.13.39). Catalysed by nitric-oxide synthase, brain: nos1.
  4-Guanidinobutanoate <=> 4-Aminobutanoate. 4-Guanidinobutanoate + H2O <=> 4-Aminobutanoate + Urea (R01990, EC 3.5.3.7). Catalysed by taurocyamine/4-guanidinobutanoate/3-guanidinopropanoate hydrolase: agmat (132989997).
  4-Aminobutanoate => 4-Guanidinobutanoate. L-Arginine + 4-Aminobutanoate <=> L-Ornithine + 4-Guanidinobutanoate (R01989, EC 2.1.4.1). Catalysed by glycine amidinotransferase: gatm.
  4-Aminobutanoate => Homocarnosine. Homocarnosine + H2O <=> 4-Aminobutanoate + L-Histidine (R01992, EC 3.4.13.18). Catalysed by cytosolic nonspecific dipeptidase: cndp2 (132990916).
  Putrescine => 4-Aminobutyraldehyde. Putrescine + Oxygen + H2O <=> 4-Aminobutyraldehyde + Ammonia + Hydrogen peroxide (R01151, EC 1.4.3.22). Catalysed by diamine oxidase: aoc1 (132994552).
  4-Aminobutyraldehyde => 4-Aminobutanoate. 4-Aminobutyraldehyde + NADP+ + H2O <=> 4-Aminobutanoate + NADPH + H+ (R01986, EC 1.2.1.3). Catalysed by aldehyde dehydrogenase (NAD+): 132980126, 132980127, 132983287, aldh3a2b, aldh16a1; aldehyde dehydrogenase family 9 member A1: aldh9a1a.1, aldh9a1b; aldehyde dehydrogenase family 7 member A1: aldh7a1.
  4-Aminobutyraldehyde => 4-Aminobutanoate. 4-Aminobutyraldehyde + NAD+ + H2O <=> 4-Aminobutanoate + NADH + H+ (R02549, EC 1.2.1.3). Catalysed by aldehyde dehydrogenase (NAD+): 132980126, 132980127, 132983287, aldh3a2b, aldh16a1; aldehyde dehydrogenase family 9 member A1: aldh9a1a.1, aldh9a1b; aldehyde dehydrogenase family 7 member A1: aldh7a1.
  Putrescine => N-Acetylputrescine. Acetyl-CoA + Putrescine <=> CoA + N-Acetylputrescine (R01154, EC 2.3.1.57). Catalysed by diamine N-acetyltransferase: sat2a.1 (132958169), 132987838, sat2b (132988888), 132994028.
  S-Adenosylmethioninamine + Spermidine => Spermine. S-Adenosylmethioninamine + Spermidine <=> 5'-Methylthioadenosine + Spermine (R02869, EC 2.5.1.22). Catalysed by spermine synthase: sms (132987855).
  Spermine => Spermidine. Spermine + Oxygen + H2O <=> Spermidine + 3-Aminopropanal + Hydrogen peroxide (R09076, EC 1.5.3.16). Catalysed by spermine oxidase: smox (132990417).
  L-Glutamate 5-semialdehyde => L-Glutamate. L-Glutamate 5-semialdehyde + NAD+ + H2O <=> L-Glutamate + NADH + H+ (R00245, EC 1.2.1.88). Catalysed by 1-pyrroline-5-carboxylate dehydrogenase: aldh4a1.
  (S)-1-Pyrroline-5-carboxylate => L-Glutamate. (S)-1-Pyrroline-5-carboxylate + NAD+ + 2 H2O <=> L-Glutamate + NADH + H+ (R00707, EC 1.2.1.88). Catalysed by 1-pyrroline-5-carboxylate dehydrogenase: aldh4a1.
  L-Proline => Hydroxyproline. L-Proline + 2-Oxoglutarate + Oxygen <=> Hydroxyproline + Succinate + CO2 (R01252, EC 1.14.11.2). Catalysed by prolyl 4-hydroxylase: 132954944, p4ha1b (132975469), p4ha3 (132980668), 132988034.
  Hydroxyproline => L-1-Pyrroline-3-hydroxy-5-carboxylate. Hydroxyproline + Quinone <=> L-1-Pyrroline-3-hydroxy-5-carboxylate + Hydroquinone (R03295, EC 1.5.5.3). Catalysed by hydroxyproline dehydrogenase: prodh2 (132955558).
  L-1-Pyrroline-3-hydroxy-5-carboxylate => Hydroxyproline. Hydroxyproline + NAD+ <=> L-1-Pyrroline-3-hydroxy-5-carboxylate + NADH + H+ (R03291, EC 1.5.1.2). Catalysed by pyrroline-5-carboxylate reductase: pycr3, pycr1b, pycr1a.
  L-1-Pyrroline-3-hydroxy-5-carboxylate => Hydroxyproline. Hydroxyproline + NADP+ <=> L-1-Pyrroline-3-hydroxy-5-carboxylate + NADPH + H+ (R03293, EC 1.5.1.2). Catalysed by pyrroline-5-carboxylate reductase: pycr3, pycr1b, pycr1a.
  L-4-Hydroxyglutamate semialdehyde => L-erythro-4-Hydroxyglutamate. L-erythro-4-Hydroxyglutamate + NADH + H+ <=> L-4-Hydroxyglutamate semialdehyde + NAD+ + H2O (R05051, EC 1.2.1.88). Catalysed by 1-pyrroline-5-carboxylate dehydrogenase: aldh4a1.
  L-erythro-4-Hydroxyglutamate => (4R)-4-Hydroxy-2-oxoglutarate. L-erythro-4-Hydroxyglutamate + 2-Oxoglutarate <=> (4R)-4-Hydroxy-2-oxoglutarate + L-Glutamate (R05052, EC 2.6.1.1). Catalysed by aspartate aminotransferase, cytoplasmic: got1l1 (132974974), got1 (132975299), 132983063; aspartate aminotransferase, mitochondrial: got2b (132979940).
  (4R)-4-Hydroxy-2-oxoglutarate => Glyoxylate + Pyruvate. (4R)-4-Hydroxy-2-oxoglutarate <=> Pyruvate + Glyoxylate (R00471, EC 4.1.3.16). Catalysed by 4-hydroxy-2-oxoglutarate aldolase: hoga1 (132983125).
  L-1-Pyrroline-3-hydroxy-5-carboxylate => L-erythro-4-Hydroxyglutamate. L-1-Pyrroline-3-hydroxy-5-carboxylate + NAD+ + 2 H2O <=> L-erythro-4-Hydroxyglutamate + NADH + H+ (R04444, EC 1.2.1.88). Catalysed by 1-pyrroline-5-carboxylate dehydrogenase: aldh4a1.
  L-1-Pyrroline-3-hydroxy-5-carboxylate => L-erythro-4-Hydroxyglutamate. L-1-Pyrroline-3-hydroxy-5-carboxylate + NADP+ + 2 H2O <=> L-erythro-4-Hydroxyglutamate + NADPH + H+ (R04445, EC 1.2.1.88). Catalysed by 1-pyrroline-5-carboxylate dehydrogenase: aldh4a1.
  D-Proline => 1-Pyrroline-2-carboxylate. D-Proline + Oxygen <=> 1-Pyrroline-2-carboxylate + Hydrogen peroxide (R02894, EC 1.4.3.3). Catalysed by D-amino-acid oxidase: 132974858.
  Peptide => L-Proline. Peptide + H2O <=> L-Proline + Peptide (R00135, EC 3.4.11.5). Catalysed by cytosol aminopeptidase: lap3 (132989175).
  trans-3-Hydroxy-L-proline => 1-Pyrroline-2-carboxylate. trans-3-Hydroxy-L-proline <=> 1-Pyrroline-2-carboxylate + H2O (R04374, EC 4.2.1.77). Catalysed by trans-L-3-hydroxyproline dehydratase: 132985009.

This pathway is Arginine and proline metabolism - Labrus mixtus (cuckoo wrasse).
KEGG pathway lmix00330
Class: Metabolism > Amino acid metabolism

## Modules complete in this genome
  Polyamine biosynthesis, arginine => ornithine => putrescine (M00134)
  GABA biosynthesis, eukaryotes, putrescine => GABA (M00135)
  Creatine pathway (M00047)
  Proline biosynthesis, glutamate => proline (M00015)
  Proline degradation, proline => glutamate (M00970)
  Proline metabolism (M00972)
